3',5'-cyclic AMP degradation in Phallusia mammillata

Class: Purine metabolism. Proteins placed by automatic annotation (unreviewed entries).

Sub-pathway: AMP from 3',5'-cyclic AMP
Step 1 of 1: 3',5'-cyclic-AMP phosphodiesterase (EC 3.1.4.53). Genes: Pde4b (A0A6F9DP16)
  3',5'-cyclic AMP + H2O = AMP + H(+) [RHEA:25277]

Not placed at a step:
Other members. Genes: Pde8b (A0A6F9DMR5)
